# Two-component system - Pseudomonas piscis
KEGG pathway ppii02020
Organism: Pseudomonas piscis (Prokaryotes > Bacteria > other Gammaproteobacteria > Pseudomonas)
Derived from the reference map by orthology, which does not show that the pathway is active here.
Class: Environmental Information Processing > Signal transduction

Interactions and regulation (reference wiring, genes placed by orthology):
- Key: -> activation, -| inhibition, => induced expression, =| repressed expression, --- binding, -+- dissociation, ..> indirect effect, -/- lost interaction, ... state change.
- Orthophosphate is linked to phoR (relation type not given)
- phoR -> phoB (phosphorylation)
- Nitrate/Nitrite is linked to QL104_14415 [narX] (relation type not given)
- QL104_14415 [narX] -> narL (phosphorylation)
- narL => QL104_14430 [narG]; narH; narJ; narI
- Magnesium cation is linked to QL104_23165 [phoQ] (relation type not given)
- QL104_23165 [phoQ] -> QL104_23170 [phoP] (phosphorylation)
- Polymyxin B is linked to QL104_23165 [phoQ] (relation type not given)
- Potassium cation is linked to QL104_01440 [envZ] (relation type not given)
- QL104_01440 [envZ] -> ompR (phosphorylation)
- QL104_23185 [rstB] -> QL104_23190 [rstA] (phosphorylation)
- creC -> creB (phosphorylation)
- QL104_08300 [cpxR] => QL104_07380 [degP]
- D-Glucose is linked to QL104_14790 [rcsC]/QL104_14795 [rcsC] (relation type not given)
- QL104_03985 [sdiA] -> QL104_11640 [uvrY]
- csrA => QL104_23075 [barA]
- QL104_23075 [barA] -> QL104_11640 [uvrY] (phosphorylation)
- Copper is linked to QL104_10360 [cusS]/QL104_16550 [cusS]/QL104_25840 [cusS] (relation type not given)
- QL104_10360 [cusS]/QL104_16550 [cusS]/QL104_25840 [cusS] -> QL104_10365 [cusR] group (QL104_10365 [cusR], QL104_16545 [cusR], QL104_25835 [cusR], QL104_26600 [cusR]) (phosphorylation)
- QL104_05500 [evgS]/QL104_26975 [evgS] -> QL104_21935 [evgA] group (QL104_21935 [evgA], QL104_22175 [evgA], QL104_24780 [evgA], QL104_26965 [evgA]) (phosphorylation)
- L-Noradrenaline/L-Adrenaline -> QL104_21655 [qseC]
- QL104_21655 [qseC] -> QL104_21660 [qseB] (phosphorylation)
- QL104_21660 [qseB] => QL104_08530 [fliC]; fliA; motA/QL104_08700 [motA]
- Potassium cation -> QL104_22235 [kdpD]/QL104_23755 [kdpD]
- QL104_22235 [kdpD]/QL104_23755 [kdpD] -> QL104_22230 [kdpE]/QL104_23750 [kdpE] (phosphorylation)
- QL104_22230 [kdpE]/QL104_23750 [kdpE] => kdpA; kdpB; kdpC; QL104_22255 [kdpF]
- QL104_07335 [tctE] -> QL104_07330 [tctD] (phosphorylation)
- QL104_07330 [tctD] => QL104_07310 [tctA]; QL104_07315 [tctB]; QL104_07320 [tctC]
- QL104_03425 [pprA] -> QL104_03440 [pprB] (phosphorylation)
- QL104_03440 [pprB] => QL104_09205 [cupE] group (QL104_09205 [cupE], QL104_09210 [cupE], QL104_09215 [cupE], QL104_09230 [cupE], QL104_20670 [cupE], QL104_20685 [cupE], QL104_20690 [cupE], QL104_20695 [cupE], QL104_20700 [cupE], QL104_09220 [fimC], QL104_20680 [fimC], QL104_09225 [fimD], QL104_20675 [fimD]); QL104_03485 [flp]; cpaB group (cpaB, QL104_03475 [cpaC], QL104_03470 [cpaE], QL104_03465 [cpaF], QL104_03455 [tadC], QL104_03450 [tadD], QL104_03420 [tadG])
- Nitrogen is linked to glnL (relation type not given)
- glnL -> ntrC (phosphorylation)
- ntrC => glnA group (glnA, QL104_11795 [glnA], QL104_12320 [glnA], QL104_13010 [glnA], QL104_14990 [glnA], QL104_23255 [glnA], QL104_29965 [glnA], QL104_29975 [glnA])
- Succinate/(S)-Malate/L-Aspartate is linked to QL104_24535 [dctB]/QL104_01555 [dctB] (relation type not given)
- QL104_24535 [dctB]/QL104_01555 [dctB] -> QL104_24540 [dctD]/QL104_01550 [dctD] (phosphorylation)
- QL104_24540 [dctD]/QL104_01550 [dctD] => QL104_23155 [dctA]/QL104_27220 [dctA]
- QL104_00480 [kinB] -> algB (phosphorylation)
- algB => QL104_05175 [algD]
- the complex of QL104_27025 [pilR] + QL104_04625 [rpoN] => QL104_26910 [pilA]
- L-Noradrenaline/L-Adrenaline is linked to QL104_21655 [qseC] (relation type not given)
- the complex of QL104_29455 [pilJ] + QL104_29460 [pilI] -> pilG; pilH (phosphorylation)
- the complex of QL104_08690 [cheA] + QL104_09970 [aer] group (QL104_09970 [aer], QL104_10100 [aer], QL104_17085 [aer], QL104_25815 [aer], QL104_03525 [mcp], QL104_03865 [mcp], QL104_04285 [mcp], QL104_09050 [mcp], QL104_09155 [mcp], QL104_11500 [mcp], QL104_12675 [mcp], QL104_13360 [mcp], QL104_16445 [mcp], QL104_16700 [mcp], QL104_17755 [mcp], QL104_17840 [mcp], QL104_20965 [mcp], QL104_23595 [mcp], QL104_23645 [mcp], QL104_23850 [mcp], QL104_24045 [mcp], QL104_24440 [mcp], QL104_26135 [mcp], QL104_26560 [mcp], QL104_30060 [mcp], QL104_30500 [mcp], QL104_00665 [mcp], QL104_02020 [mcp], QL104_02135 [mcp], QL104_02475 [mcp], QL104_02480 [mcp]) + QL104_08715 [cheW]/QL104_08720 [cheW] -> QL104_08680 [cheY]; QL104_08695 [cheB]/QL104_14195 [cheB]; QL104_21760 [cheV]/QL104_23225 [cheV]/QL104_25795 [cheV] (phosphorylation)
- QL104_08695 [cheB]/QL104_14195 [cheB] -| QL104_09970 [aer] group (demethylation)
- cheR/QL104_14190 [cheR] -> QL104_09970 [aer] group (methylation)
- Colistin (INN)/Polymyxin B (INN) is linked to QL104_17580 [parS] (relation type not given)
- QL104_17580 [parS] -> QL104_17585 [parR] (phosphorylation)
- QL104_17585 [parR] =| QL104_11980 [oprD]/QL104_24385 [oprD]
- the complex of QL104_05615 [wspA] + QL104_05620 [wspB]/QL104_05630 [wspD] + QL104_05635 [wspE] -> QL104_05645 [wspR]; QL104_05640 [wspF] (phosphorylation)
- QL104_05640 [wspF] -| QL104_05615 [wspA] (demethylation)
- QL104_05645 [wspR] is linked to 3',5'-Cyclic diGMP (relation type not given)
- Fe-enterobactin is linked to QL104_17505 [pfeS]/QL104_23065 [pfeS] (relation type not given)
- QL104_17505 [pfeS]/QL104_23065 [pfeS] -> QL104_17500 [pfeR]/QL104_23070 [pfeR] (phosphorylation)
- QL104_17500 [pfeR]/QL104_23070 [pfeR] => QL104_17510 [fepA]
- QL104_05625 [wspC] -> QL104_05615 [wspA] (methylation)
- QL104_30375 [algR] => QL104_05175 [algD]
- QL104_08555 [flrA] => QL104_08560 [flrB]
- QL104_08560 [flrB] -> fleR (phosphorylation)
- QL104_04625 [rpoN] => QL104_08560 [flrB]
- QL104_04625 [rpoN] => QL104_24900 [aauS]
- QL104_24900 [aauS] -> QL104_24905 [aauR] (phosphorylation)
- QL104_24905 [aauR] => QL104_11025 [aspQ]; QL104_24895 [gltL]; QL104_24890 [gltK]; QL104_24885 [gltJ]; QL104_24880 [gltI]
- L-Glutamate is linked to QL104_24900 [aauS] (relation type not given)
- QL104_04470 [regB] -> QL104_04475 [regA] (phosphorylation)
- QL104_04475 [regA] => QL104_14300 [CYC]/QL104_24625 [CYC]/QL104_01635 [CYC]; petA; QL104_25985 [CYTB]; QL104_25980 [CYC1]; ccoN; ccoO; QL104_10060 [ccoQ]/QL104_10080 [ccoQ]; ccoP; QL104_19655 [cydA]/QL104_27300 [cydA]; cydB
- QL104_21960 [sagS] -> QL104_08610 [hptB] (phosphorylation)
- QL104_08610 [hptB] -> QL104_08605 [hsbR] (phosphorylation)
- QL104_08605 [hsbR] -| QL104_08600 [hsbA] (phosphorylation)
- QL104_08600 [hsbA] -| flgM
- flgM -| fliA
- QL104_09065 [two-component system, sensor histidine kinase] -> QL104_08610 [hptB] (phosphorylation)
- nahK -> QL104_08610 [hptB] (phosphorylation)

Genes:
- phoR (QL104_30910): phosphate regulon sensor histidine kinase PhoR [K07636; EC 2.7.13.3]
- phoB (QL104_30905): phosphate regulon transcriptional regulator PhoB [K07657]
- QL104_04350: alkaline phosphatase D family protein [K01113; EC 3.1.3.1]
- QL104_20595: phosphate ABC transporter substrate-binding/OmpA family protein [K02040]
- QL104_30960: phosphate ABC transporter substrate-binding protein PstS [K02040]
- QL104_23165: ATP-binding protein [K07637; EC 2.7.13.3]
- QL104_23170: response regulator [K07660]
- QL104_01440: ATP-binding protein [K07638; EC 2.7.13.3]
- ompR (QL104_01435): two-component system response regulator OmpR [K07659]
- QL104_08300: response regulator transcription factor [K07662]
- QL104_23185: ATP-binding protein [K07639; EC 2.7.13.3]
- QL104_23190: response regulator [K07661]
- QL104_07380: DegQ family serine endoprotease [K04771; EC 3.4.21.107]
- creC (QL104_28890): two-component system sensor histidine kinase CreC [K07641; EC 2.7.13.3]
- creB (QL104_28895): two-component system response regulator CreB [K07663]
- QL104_16855: MdtA/MuxA family multidrug efflux RND transporter periplasmic adaptor subunit [K07799]
- QL104_16850: MdtB/MuxB family multidrug efflux RND transporter permease subunit [K07788]
- QL104_16845: efflux RND transporter permease subunit [K07789]
- arnB (QL104_16040): UDP-4-amino-4-deoxy-L-arabinose aminotransferase [K07806; EC 2.6.1.87]
- QL104_10360: heavy metal sensor histidine kinase [K07644; EC 2.7.13.3]
- QL104_16550: heavy metal sensor histidine kinase [K07644; EC 2.7.13.3]
- QL104_25840: heavy metal sensor histidine kinase [K07644; EC 2.7.13.3]
- QL104_10365: heavy metal response regulator transcription factor [K07665]
- QL104_16545: heavy metal response regulator transcription factor [K07665]
- QL104_25835: heavy metal response regulator transcription factor [K07665]
- QL104_26600: heavy metal response regulator transcription factor [K07665]
- QL104_21655: ATP-binding protein [K07645; EC 2.7.13.3]
- QL104_21660: response regulator [K07666]
- QL104_08530: flagellin domain-containing protein [K02406]
- fliA (QL104_08675): RNA polymerase sigma factor FliA [K02405]
- QL104_08700: flagellar motor protein [K02556]
- motA (QL104_02770): flagellar motor stator protein MotA [K02556]
- QL104_22235: sensor histidine kinase KdpD [K07646; EC 2.7.13.3]
- QL104_23755: sensor histidine kinase KdpD [K07646; EC 2.7.13.3]
- QL104_22230: response regulator [K07667]
- QL104_23750: response regulator [K07667]
- kdpA (QL104_22250): potassium-transporting ATPase subunit KdpA [K01546]
- kdpA (QL104_23770): potassium-transporting ATPase subunit KdpA [K01546]
- kdpB (QL104_22245): potassium-transporting ATPase subunit KdpB [K01547; EC 7.2.2.6]
- kdpB (QL104_23760): potassium-transporting ATPase subunit KdpB [K01547; EC 7.2.2.6]
- kdpC (QL104_22240): potassium-transporting ATPase subunit KdpC [K01548]
- kdpC (QL104_23765): potassium-transporting ATPase subunit KdpC [K01548]
- QL104_22255: K(+)-transporting ATPase subunit F [K01545]
- QL104_07335: sensor histidine kinase N-terminal domain-containing protein [K07649; EC 2.7.13.3]
- QL104_07330: response regulator [K07774]
- QL104_07310: tripartite tricarboxylate transporter permease [K07793]
- QL104_07315: tripartite tricarboxylate transporter TctB family protein [K07794]
- QL104_07320: tripartite tricarboxylate transporter substrate binding protein [K07795]
- QL104_00365: COX15/CtaA family protein [K02259; EC 1.17.99.9]
- dnaA (QL104_00005): chromosomal replication initiator protein DnaA [K02313]
- mprF (QL104_06480): bifunctional lysylphosphatidylglycerol flippase/synthetase MprF [K14205; EC 2.3.2.3]
- QL104_17580: ATP-binding protein [K18072; EC 2.7.13.3]
- QL104_17585: response regulator [K18073]
- QL104_11980: OprD family porin [K18093; EC 3.4.21.-]
- QL104_24385: OprD family porin [K18093; EC 3.4.21.-]
- QL104_11715: VanW family protein [K18346]
- QL104_17505: sensor histidine kinase [K19609; EC 2.7.13.3]
- QL104_23065: sensor histidine kinase [K19609; EC 2.7.13.3]
- QL104_17500: response regulator transcription factor [K19610]
- QL104_23070: response regulator transcription factor [K19610]
- QL104_17510: TonB-dependent siderophore receptor [K19611]
- QL104_30375: LytTR family DNA-binding domain-containing protein [K08083]
- QL104_05175: nucleotide sugar dehydrogenase [K00066; EC 1.1.1.132]
- QL104_14415: histidine kinase [K07673; EC 2.7.13.3]
- narL (QL104_14410): two-component system response regulator NarL [K07684]
- QL104_14430: nitrate reductase subunit alpha [K00370; EC 1.7.5.1, 1.7.99.-]
- narH (QL104_14435): nitrate reductase subunit beta [K00371; EC 1.7.5.1, 1.7.99.-]
- narI (QL104_14445): respiratory nitrate reductase subunit gamma [K00374; EC 1.7.5.1, 1.7.99.-]
- narJ (QL104_14440): nitrate reductase molybdenum cofactor assembly chaperone [K00373]
- QL104_11635: histidine kinase [K07675; EC 2.7.13.3]
- QL104_14790: response regulator [K07677; EC 2.7.13.3]
- QL104_14795: ATP-binding protein [K07677; EC 2.7.13.3]
- QL104_05510: response regulator transcription factor [K07687]
- QL104_14785: response regulator [K07687]
- QL104_23075: response regulator [K07678; EC 2.7.13.3]
- QL104_11640: response regulator transcription factor [K07689]
- QL104_03985: LuxR family transcriptional regulator [K07782]
- csrA (QL104_11005): carbon storage regulator CsrA [K03563]
- csrA (QL104_23360): carbon storage regulator CsrA [K03563]
- QL104_05500: transporter substrate-binding domain-containing protein [K07679; EC 2.7.13.3]
- QL104_26975: transporter substrate-binding domain-containing protein [K07679; EC 2.7.13.3]
- QL104_21935: response regulator transcription factor [K07690]
- QL104_22175: response regulator transcription factor [K07690]
- QL104_24780: response regulator transcription factor [K07690]
- QL104_26965: response regulator transcription factor [K07690]
- ampC (QL104_21110): class C beta-lactamase [K01467; EC 3.5.2.6]
- QL104_15900: fatty acid desaturase [K10255; EC 1.14.19.23, 1.14.19.45]
- QL104_01380: alpha/beta fold hydrolase [K10255; EC 1.14.19.23, 1.14.19.45]
- QL104_03425: ATP-binding protein [K27076; EC 2.7.13.3]
- QL104_03440: response regulator transcription factor [K27077]
- QL104_09205: spore coat U domain-containing protein [K27078]
- QL104_09210: spore coat U domain-containing protein [K27078]
- QL104_09215: spore coat U domain-containing protein [K27078]
- QL104_09230: spore coat U domain-containing protein [K27078]
- QL104_20670: spore coat U domain-containing protein [K27078]
- QL104_20685: spore coat U domain-containing protein [K27078]
- QL104_20690: spore coat U domain-containing protein [K27078]
- QL104_20695: spore coat U domain-containing protein [K27078]
- QL104_20700: spore coat U domain-containing protein [K27078]
- QL104_09220: molecular chaperone [K07346]
- QL104_20680: molecular chaperone [K07346]
- QL104_09225: fimbria/pilus outer membrane usher protein [K07347]
- QL104_20675: fimbria/pilus outer membrane usher protein [K07347]
- QL104_03485: Flp family type IVb pilin [K02651]
- cpaB (QL104_03480): Flp pilus assembly protein CpaB [K02279]
- QL104_03475: type II and III secretion system protein family protein [K02280]
- QL104_03470: pilus assembly protein [K02282]
- QL104_03465: CpaF family protein [K02283; EC 7.4.2.8]
- QL104_03455: type II secretion system F family protein [K12511]
- QL104_03450: tetratricopeptide repeat protein [K27079]
- QL104_03420: pilus assembly protein TadG-related protein [K27080]
- QL104_05835: [protein-PII] uridylyltransferase [K00990; EC 2.7.7.59]
- glnL (QL104_01955): nitrogen regulation protein NR(II) [K07708; EC 2.7.13.3]
- ntrC (QL104_01950): nitrogen regulation protein NR(I) [K07712]
- QL104_11795: glutamine synthetase family protein [K01915; EC 6.3.1.2]
- QL104_12320: glutamine synthetase family protein [K01915; EC 6.3.1.2]
- QL104_13010: glutamine synthetase family protein [K01915; EC 6.3.1.2]
- QL104_14990: glutamine synthetase family protein [K01915; EC 6.3.1.2]
- QL104_23255: glutamine synthetase family protein [K01915; EC 6.3.1.2]
- QL104_29965: glutamine synthetase family protein [K01915; EC 6.3.1.2]
- QL104_29975: glutamine synthetase family protein [K01915; EC 6.3.1.2]
- glnA (QL104_01975): glutamate--ammonia ligase [K01915; EC 6.3.1.2]
- QL104_26845: sigma-54 dependent transcriptional regulator [K07713]
- QL104_26625: TIGR00366 family protein [K02106]
- QL104_03520: acetyl-CoA C-acetyltransferase [K00626; EC 2.3.1.9]
- QL104_09615: acetyl-CoA C-acetyltransferase [K00626; EC 2.3.1.9]
- QL104_12255: acetyl-CoA C-acetyltransferase [K00626; EC 2.3.1.9]
- QL104_14940: acetyl-CoA C-acetyltransferase [K00626; EC 2.3.1.9]
- QL104_16150: acetyl-CoA C-acyltransferase [K00626; EC 2.3.1.9]
- QL104_19275: acetyl-CoA acetyltransferase [K00626; EC 2.3.1.9]
- QL104_26890: acetyl-CoA C-acetyltransferase [K00626; EC 2.3.1.9]
- QL104_24535: ATP-binding protein [K10125; EC 2.7.13.3]
- QL104_01555: ATP-binding protein [K10125; EC 2.7.13.3]
- QL104_24540: sigma-54 dependent transcriptional regulator [K10126]
- QL104_01550: sigma-54 dependent transcriptional regulator [K10126]
- QL104_23155: dicarboxylate/amino acid:cation symporter [K11103]
- QL104_27220: C4-dicarboxylate transporter DctA [K11103]
- QL104_27025: sigma-54 dependent transcriptional regulator [K02667]
- QL104_04625: RNA polymerase factor sigma-54 [K03092]
- QL104_26910: pilin [K02650]
- QL104_00480: KinB sensor domain-containing domain [K11383; EC 2.7.13.3]
- algB (QL104_00485): sigma-54-dependent response regulator transcription factor AlgB [K11384]
- QL104_14190: protein-glutamate O-methyltransferase CheR [K00575; EC 2.1.1.80]
- cheR (QL104_23220): protein-glutamate O-methyltransferase CheR [K00575; EC 2.1.1.80]
- QL104_03525: methyl-accepting chemotaxis protein [K03406]
- QL104_03865: methyl-accepting chemotaxis protein [K03406]
- QL104_04285: methyl-accepting chemotaxis protein [K03406]
- QL104_09050: methyl-accepting chemotaxis protein [K03406]
- QL104_09155: methyl-accepting chemotaxis protein [K03406]
- QL104_11500: methyl-accepting chemotaxis protein [K03406]
- QL104_12675: methyl-accepting chemotaxis protein [K03406]
- QL104_13360: methyl-accepting chemotaxis protein [K03406]
- QL104_16445: methyl-accepting chemotaxis protein [K03406]
- QL104_16700: methyl-accepting chemotaxis protein [K03406]
- QL104_17755: methyl-accepting chemotaxis protein [K03406]
- QL104_17840: methyl-accepting chemotaxis protein [K03406]
- QL104_20965: methyl-accepting chemotaxis protein [K03406]
- QL104_23595: PAS domain-containing methyl-accepting chemotaxis protein [K03406]
- QL104_23645: methyl-accepting chemotaxis protein [K03406]
- QL104_23850: PAS domain-containing methyl-accepting chemotaxis protein [K03406]
- QL104_24045: methyl-accepting chemotaxis protein [K03406]
- QL104_24440: methyl-accepting chemotaxis protein [K03406]
- QL104_26135: methyl-accepting chemotaxis protein [K03406]
- QL104_26560: PAS domain-containing methyl-accepting chemotaxis protein [K03406]
- QL104_30060: methyl-accepting chemotaxis protein [K03406]
- QL104_30500: methyl-accepting chemotaxis protein [K03406]
- QL104_00665: methyl-accepting chemotaxis protein [K03406]
- QL104_02020: methyl-accepting chemotaxis protein [K03406]
- QL104_02135: methyl-accepting chemotaxis protein [K03406]
- QL104_02475: methyl-accepting chemotaxis protein [K03406]
- QL104_02480: methyl-accepting chemotaxis protein [K03406]
- QL104_09970: PAS domain-containing methyl-accepting chemotaxis protein [K03776]
- QL104_10100: PAS domain-containing methyl-accepting chemotaxis protein [K03776]
- QL104_17085: PAS domain-containing methyl-accepting chemotaxis protein [K03776]
- QL104_25815: PAS domain-containing methyl-accepting chemotaxis protein [K03776]
- QL104_08715: CheW domain-containing protein [K03408]
- QL104_08720: chemotaxis protein CheW [K03408]
- QL104_08690: chemotaxis protein CheA [K03407; EC 2.7.13.3]
- QL104_08680: chemotaxis response regulator CheY [K03413]
- QL104_08695: chemotaxis response regulator protein-glutamate methylesterase [K03412; EC 3.1.1.61, 3.5.1.44]
- QL104_14195: chemotaxis protein CheB [K03412; EC 3.1.1.61, 3.5.1.44]
- QL104_21760: chemotaxis protein CheV [K03415]
- QL104_23225: chemotaxis protein CheV [K03415]
- QL104_25795: chemotaxis protein [K03415]
- QL104_29455: methyl-accepting chemotaxis protein [K02660]
- QL104_29460: chemotaxis protein CheW [K02659]
- pilG (QL104_29470): twitching motility response regulator PilG [K02657]
- pilH (QL104_29465): twitching motility response regulator PilH [K02658]
- QL104_29445: chemotaxis protein CheW [K06598]
- QL104_05625: CheR family methyltransferase [K13486]
- QL104_05615: methyl-accepting chemotaxis protein [K13487]
- QL104_05620: chemotaxis protein CheW [K13488]
- QL104_05630: chemotaxis protein CheW [K13489]
- QL104_05635: hybrid sensor histidine kinase/response regulator [K13490]
- QL104_05640: chemotaxis response regulator protein-glutamate methylesterase [K13491; EC 3.1.1.61]
- QL104_05645: PleD family two-component system response regulator [K11444; EC 2.7.7.65]
- QL104_14205: response regulator [K13589]
- QL104_08555: sigma-54 dependent transcriptional regulator [K10941]
- QL104_08560: ATP-binding protein [K10942; EC 2.7.13.3]
- fleR (QL104_08565): sigma-54-dependent response regulator transcription factor FleR [K10943]
- QL104_24900: sensor histidine kinase [K17060; EC 2.7.13.3]
- QL104_24905: sigma-54 dependent transcriptional regulator [K17061]
- QL104_24895: amino acid ABC transporter ATP-binding protein [K10004; EC 7.4.2.1]
- QL104_24890: ABC transporter permease subunit [K10002]
- QL104_24885: amino acid ABC transporter permease [K10003]
- QL104_24880: glutamate/aspartate ABC transporter substrate-binding protein [K10001]
- QL104_11025: asparaginase [K05597; EC 3.5.1.38]
- crp (QL104_28470): cAMP-activated global transcriptional regulator CRP [K10914]
- QL104_01065: Crp/Fnr family transcriptional regulator [K10914]
- QL104_07905: cyclic nucleotide-binding domain-containing protein [K10914]
- glsB (QL104_16605): glutaminase B [K01425; EC 3.5.1.2]
- QL104_04470: ATP-binding protein [K15011; EC 2.7.13.3]
- QL104_04475: response regulator transcription factor [K15012]
- petA (QL104_25990): ubiquinol-cytochrome c reductase iron-sulfur subunit [K00411; EC 7.1.1.8]
- QL104_25985: cytochrome bc complex cytochrome b subunit [K00412]
- QL104_25980: cytochrome c1 [K00413]
- QL104_14300: c-type cytochrome [K08738]
- QL104_24625: cache domain-containing protein [K08738]
- QL104_01635: cytochrome c family protein [K08738]
- ccoN (QL104_10070): cytochrome-c oxidase, cbb3-type subunit I [K00404; EC 7.1.1.9]
- ccoN (QL104_10090): cytochrome-c oxidase, cbb3-type subunit I [K00404; EC 7.1.1.9]
- ccoN (QL104_16890): cytochrome-c oxidase, cbb3-type subunit I [K00404; EC 7.1.1.9]
- ccoO (QL104_10065): cytochrome-c oxidase, cbb3-type subunit II [K00405]
- ccoO (QL104_10085): cytochrome-c oxidase, cbb3-type subunit II [K00405]
- QL104_10060: cbb3-type cytochrome c oxidase subunit 3 [K00407]
- QL104_10080: cbb3-type cytochrome c oxidase subunit 3 [K00407]
- ccoP (QL104_10055): cytochrome-c oxidase, cbb3-type subunit III [K00406]
- ccoP (QL104_10075): cytochrome-c oxidase, cbb3-type subunit III [K00406]
- QL104_19655: cytochrome ubiquinol oxidase subunit I [K00425; EC 7.1.1.7]
- QL104_27300: cytochrome ubiquinol oxidase subunit I [K00425; EC 7.1.1.7]
- cydB (QL104_19660): cytochrome d ubiquinol oxidase subunit II [K00426; EC 7.1.1.7]
- cydB (QL104_27295): cytochrome d ubiquinol oxidase subunit II [K00426; EC 7.1.1.7]
- QL104_14955: TolC family protein [K12340]
- QL104_02680: TolC family outer membrane protein [K12340]
- QL104_16205: polysaccharide biosynthesis/export family protein [K01991]
- QL104_09355: low molecular weight protein-tyrosine-phosphatase [K25307; EC 3.1.3.48]
- wecB (QL104_19070): UDP-N-acetylglucosamine 2-epimerase (non-hydrolyzing) [K01791; EC 5.1.3.14]
- QL104_15665: acyl-homoserine-lactone synthase [K13061; EC 2.3.1.184]
- QL104_04965: sigma-70 family RNA polymerase sigma factor [K23514]
- QL104_12120: sigma-70 family RNA polymerase sigma factor [K23514]
- QL104_12415: sigma-70 family RNA polymerase sigma factor [K23514]
- QL104_19425: sigma-70 family RNA polymerase sigma factor [K23514]
- QL104_24255: sigma-70 family RNA polymerase sigma factor [K23514]
- QL104_28850: RNA polymerase sigma factor [K23514]
- QL104_04960: FecR family protein [K07165]
- QL104_04990: FecR family protein [K07165]
- QL104_07005: FecR domain-containing protein [K07165]
- QL104_12125: FecR family protein [K07165]
- QL104_12420: FecR domain-containing protein [K07165]
- QL104_12605: FecR domain-containing protein [K07165]
- QL104_16660: FecR family protein [K07165]
- QL104_18725: DUF4880 domain-containing protein [K07165]
- QL104_19420: FecR family protein [K07165]
- QL104_21065: FecR family protein [K07165]
- QL104_24025: FecR domain-containing protein [K07165]
- QL104_24260: FecR domain-containing protein [K07165]
- QL104_27350: FecR family protein [K07165]
- QL104_28855: FecR family protein [K07165]
- QL104_13750: DUF4880 domain-containing protein [K07165]
- QL104_21960: response regulator [K20973; EC 2.7.13.3]
- QL104_09065: ATP-binding protein [K20974; EC 2.7.13.3]
- nahK (QL104_11595): hybrid sensor histidine kinase/response regulator NahK/ErcS' [K20975; EC 2.7.13.3]
- QL104_08610: Hpt domain-containing protein [K20976]
- QL104_08605: SpoIIE family protein phosphatase [K20977]
- QL104_08600: STAS domain-containing protein [K20978]
- flgM (QL104_23235): flagellar biosynthesis anti-sigma factor FlgM [K02398]
